XMP biosynthesis via de novo pathway in Psychrosphaera haliotis

Class: Purine metabolism. Proteins placed by automatic annotation (unreviewed entries).

Sub-pathway: XMP from IMP
Step 1 of 1: IMP dehydrogenase (EC 1.1.1.205). Genes: guaB (GNP35_08045, A0A6N8F860)
  IMP + NAD(+) + H2O = XMP + NADH + H(+) [RHEA:11708]
